Lipoprotein biosynthesis (diacylglyceryl transfer) in Adhaeribacter aerolatus

Class: Protein modification. Proteins placed by automatic annotation (unreviewed entries).

Member: phosphatidylglycerol--prolipoprotein diacylglyceryl transferase (EC 2.5.1.145). Genes: lgt (AAE02nite_45240, A0A512B4H9)
  L-cysteinyl-[prolipoprotein] + a 1,2-diacyl-sn-glycero-3-phospho-(1'-sn-glycerol) = an S-1,2-diacyl-sn-glyceryl-L-cysteinyl-[prolipoprotein] + sn-glycerol 1-phosphate + H(+) [RHEA:56712]
